A KEGG organism pathway
Organism: Empidonax traillii (willow flycatcher) (Eukaryotes > Animals > Birds > Passeriformes)
The steps and any description are KEGG's general ones. This genome's genes are matched to them by orthology.

[Reaction sequence 1]
1. beta-D-Glucose 6-phosphate => D-Glucono-1,5-lactone 6-phosphate. beta-D-Glucose 6-phosphate + NADP+ <=> D-Glucono-1,5-lactone 6-phosphate + NADPH + H+ (R02736, EC 1.1.1.363, 1.1.1.49). Catalysed by hexose-6-phosphate dehydrogenase: H6PD (114056872).
2. D-Glucono-1,5-lactone 6-phosphate => 6-Phospho-D-gluconate. D-Glucono-1,5-lactone 6-phosphate + H2O <=> 6-Phospho-D-gluconate (R02035, EC 3.1.1.31). Catalysed by hexose-6-phosphate dehydrogenase: H6PD.
3. 6-Phospho-D-gluconate => D-Ribulose 5-phosphate. 6-Phospho-D-gluconate + NADP+ <=> D-Ribulose 5-phosphate + CO2 + NADPH + H+ (R01528, EC 1.1.1.44). Catalysed by 6-phosphogluconate dehydrogenase: PGD (114056887). Alternatively: 6-Phospho-D-gluconate + NAD+ <=> D-Ribulose 5-phosphate + CO2 + NADH + H+ (R10221, EC 1.1.1.343). Catalysed by 6-phosphogluconate dehydrogenase: PGD.
4. D-Ribulose 5-phosphate <=> D-Xylulose 5-phosphate (R01529, EC 5.1.3.1). Catalysed by ribulose-phosphate 3-epimerase: RPE (114059420).
5. From the product of step 3: D-Ribulose 5-phosphate <=> D-Ribose 5-phosphate. D-Ribose 5-phosphate <=> D-Ribulose 5-phosphate (R01056, EC 5.3.1.6). Catalysed by ribose 5-phosphate isomerase A: RPIA (114067205).
6. D-Ribose 5-phosphate + D-Xylulose 5-phosphate <=> Sedoheptulose 7-phosphate + D-Glyceraldehyde 3-phosphate. Sedoheptulose 7-phosphate + D-Glyceraldehyde 3-phosphate <=> D-Ribose 5-phosphate + D-Xylulose 5-phosphate (R01641, EC 2.2.1.1). Catalysed by transketolase: TKT (114058690).
7. Sedoheptulose 7-phosphate + D-Glyceraldehyde 3-phosphate <=> D-Erythrose 4-phosphate + D-Fructose 6-phosphate (R08575, EC 2.2.1.2). Catalysed by transaldolase: TALDO1 (114067954).
8. D-Erythrose 4-phosphate + D-Xylulose 5-phosphate <=> D-Fructose 6-phosphate + D-Glyceraldehyde 3-phosphate. D-Fructose 6-phosphate + D-Glyceraldehyde 3-phosphate <=> D-Erythrose 4-phosphate + D-Xylulose 5-phosphate (R01067, EC 2.2.1.1). Catalysed by transketolase: TKT.
9. D-Fructose 6-phosphate <=> alpha-D-Glucose 6-phosphate. alpha-D-Glucose 6-phosphate <=> D-Fructose 6-phosphate (R13199, EC 5.3.1.9). Catalysed by glucose-6-phosphate isomerase: GPI (114062747).
10. alpha-D-Glucose 6-phosphate <=> beta-D-Glucose 6-phosphate (R02739, EC 5.3.1.9). Catalysed by glucose-6-phosphate isomerase: GPI.

[Further reactions]
- D-Fructose 6-phosphate => D-Fructose 1,6-bisphosphate. ATP + D-Fructose 6-phosphate <=> ADP + D-Fructose 1,6-bisphosphate (R00756, EC 2.7.1.11). Catalysed by 6-phosphofructokinase 1: PFKL (114054794), PFKP (114069726).
- D-Fructose 1,6-bisphosphate <=> D-Glyceraldehyde 3-phosphate. D-Fructose 1,6-bisphosphate <=> Glycerone phosphate + D-Glyceraldehyde 3-phosphate (R01068, EC 4.1.2.13). Catalysed by fructose-bisphosphate aldolase, class I: ALDOB (114054653), ALDOC (114060455).
- D-Ribose 5-phosphate <=> 5-Phospho-alpha-D-ribose 1-diphosphate. ATP + D-Ribose 5-phosphate <=> AMP + 5-Phospho-alpha-D-ribose 1-diphosphate (R01049, EC 2.7.6.1). Catalysed by ribose-phosphate pyrophosphokinase: PRPS1 (114066183), 114069627.
- D-Fructose 1,6-bisphosphate => D-Fructose 6-phosphate. D-Fructose 1,6-bisphosphate + H2O <=> D-Fructose 6-phosphate + Orthophosphate (R00762, EC 3.1.3.11). Catalysed by fructose-1,6-bisphosphatase I: 114056026, 114056034.
- alpha-D-Glucose 6-phosphate <=> beta-D-Fructose 6-phosphate (R02740, EC 5.3.1.9). Catalysed by glucose-6-phosphate isomerase: GPI.
- D-Gluconic acid => 6-Phospho-D-gluconate. ATP + D-Gluconic acid <=> ADP + 6-Phospho-D-gluconate (R01737, EC 2.7.1.12). Catalysed by gluconokinase: IDNK (114055785).
- D-Glycerate => 2-Phospho-D-glycerate. D-Glycerate + ATP <=> 2-Phospho-D-glycerate + ADP (R08572, EC 2.7.1.165). Catalysed by glycerate 2-kinase: GLYCTK (114058670).
- D-Glucono-1,5-lactone => D-Gluconic acid. D-Glucono-1,5-lactone + H2O <=> D-Gluconic acid (R01519, EC 3.1.1.17). Catalysed by gluconolactonase: 114059550.
- D-Ribose <=> D-Ribose 5-phosphate. ATP + D-Ribose <=> ADP + D-Ribose 5-phosphate (R01051, EC 2.7.1.15). Catalysed by ribokinase: RBKS (114059068).
- alpha-D-Ribose 1-phosphate <=> D-Ribose 5-phosphate (R01057, EC 5.4.2.2, 5.4.2.7). Catalysed by phosphoglucomutase: PGM1 (114061054); phosphoglucomutase / phosphopentomutase: PGM2 (114059746).
- Sedoheptulose => Sedoheptulose 7-phosphate. ATP + Sedoheptulose <=> ADP + Sedoheptulose 7-phosphate (R01844, EC 2.7.1.14). Catalysed by sedoheptulokinase: SHPK (114061244).
- 2-Deoxy-D-ribose 1-phosphate <=> 2-Deoxy-D-ribose 5-phosphate (R02749, EC 5.4.2.7). Catalysed by phosphoglucomutase / phosphopentomutase: PGM2.
- 2-Deoxy-D-ribose 5-phosphate <=> D-Glyceraldehyde 3-phosphate. 2-Deoxy-D-ribose 5-phosphate <=> D-Glyceraldehyde 3-phosphate + Acetaldehyde (R01066, EC 4.1.2.4). Catalysed by deoxyribose-phosphate aldolase: DERA (114061017).
- Deoxyribose <=> 2-Deoxy-D-ribose 5-phosphate. 2-Deoxy-D-ribose 5-phosphate + ADP <=> Deoxyribose + ATP (R02750, EC 2.7.1.15). Catalysed by ribokinase: RBKS.

Name of this pathway: Pentose phosphate pathway - Empidonax traillii (willow flycatcher)
KEGG pathway etl00030
Class: Metabolism > Carbohydrate metabolism

[Modules complete in this genome]
- Pentose phosphate pathway (Pentose phosphate cycle) (M00004)
- PRPP biosynthesis, ribose-5P => PRPP (M00005)
- Pentose phosphate pathway, oxidative phase, glucose-6P => ribulose-5P (M00006)
- Pentose phosphate pathway, non-oxidative phase, fructose-6P => ribose-5P (M00007)
